One subsystem of EMBL GEMs Novosphingobium acidiphilum DSM 19966, a genome-scale metabolic model of Novosphingobium acidiphilum DSM 19966: 7 reactions and 7 genes.
The model file names no subsystems; reactions are grouped by the subsystem or pathway that their identifiers have in BiGG, VMH, KEGG or MetaCyc, so a group may be only a fragment of its pathway.

- Isocitrate -> Glyoxylate + Succinate in the cytosol. Isocitrate lyase (EC 4.1.3.1), encoded by WP_028640937.1.
- Acetyl-CoA + Glyoxylate + H2O -> CoA + H+ + L-Malate in the cytosol. Malate synthase (EC 2.3.3.9), encoded by WP_028639787.1.
- L-Malate + NAD+ -> CO2 + NADH + Pyruvate in the cytosol. Malic enzyme (NAD) (EC 1.1.1.39), encoded by WP_036520013.1.
- L-Malate + NADP+ -> CO2 + NADPH + Pyruvate in the cytosol. Malic enzyme (NADP) (EC 1.1.1.40), encoded by WP_028639961.1.
- H2O + Diphosphate -> H+ + 2 Phosphate in the cytosol. Inorganic diphosphatase (EC 3.6.1.1), encoded by WP_028640843.1 or WP_028641376.1.
- H2O + Inorganic triphosphate -> H+ + Phosphate + Diphosphate in the cytosol. Inorganic triphosphatase (EC 3.6.1.25), encoded by WP_028640843.1.
- ATP + Oxaloacetate -> ADP + CO2 + Phosphoenolpyruvate in the cytosol. Phosphoenolpyruvate carboxykinase (EC 4.1.1.49), encoded by WP_028640391.1.

Genes: WP_028640937.1, WP_028639787.1, WP_036520013.1, WP_028639961.1, WP_028640843.1, WP_028641376.1, WP_028640391.1

Subsystem: Anaplerotic Reactions